CDP-diacylglycerol biosynthesis in Pseudidiomarina salinarum

Class: Phospholipid metabolism. Proteins placed by automatic annotation (unreviewed entries).

Sub-pathway: CDP-diacylglycerol from sn-glycerol 3-phosphate
Step 1 of 3: glycerol-3-phosphate 1-O-acyltransferase (EC 2.3.1.15). Genes: plsB (IDSA_06310, A0A094IZ24)
  sn-glycerol 3-phosphate + an acyl-CoA = a 1-acyl-sn-glycero-3-phosphate + CoA [RHEA:15325]
Step 2 of 3: 1-acylglycerol-3-phosphate O-acyltransferase (EC 2.3.1.51). Genes: IDSA_10830 (A0A094L690)
  a 1-acyl-sn-glycero-3-phosphate + an acyl-CoA = a 1,2-diacyl-sn-glycero-3-phosphate + CoA [RHEA:19709]
Step 3 of 3: phosphatidate cytidylyltransferase (EC 2.7.7.41). Genes: IDSA_03190 (A0A094J0X6)
  a 1,2-diacyl-sn-glycero-3-phosphate + CTP + H(+) = a CDP-1,2-diacyl-sn-glycerol + diphosphate [RHEA:16229]
